RNA biosynthesis > RNA polymerase II-dependent transcription > transcription elongation > ELONGATOR transcription elongation complex > associated regulatory component DRL1
Cucumis sativus L., MapMan bin assignment (PLAZA 5.0)

Identifier: 15.3.5.2.7
Parent bin: RNA biosynthesis > RNA polymerase II-dependent transcription > transcription elongation > ELONGATOR transcription elongation complex

Genes assigned to this bin (2):
- CsaV3_6G033610
- CsaV3_6G032530
